TCA cycle, glyoxylate bypass in Rhodovulum sulfidophilum DSM 1374

Genome GCF_001633165.1 (Alphaproteobacteria); 2 of 2 orthologous groups present.

- AceA, Isocitrate lyase (COG2224; EC 4.1.3.1): A6W98_RS19525 (WP_042465663.1, 539 aa)
  D-threo-isocitrate = glyoxylate + succinate
- AceB, Malate synthase (COG2225; EC 2.3.3.9): A6W98_RS18810 (WP_042464256.1, 725 aa), A6W98_RS19530 (WP_042465670.1, 541 aa)
  glyoxylate + acetyl-CoA + H2O = (S)-malate + CoA + H(+)
